Pyridoxal 5'-phosphate biosynthesis in Lysinibacillus composti

Class: Cofactor biosynthesis. Proteins placed by automatic annotation (unreviewed entries).

Member: pyridoxal 5'-phosphate synthase (glutamine hydrolyzing) (EC 4.3.3.6). Genes: pdxS (EBB45_18600, A0A3N9U6P6)
  aldehydo-D-ribose 5-phosphate + D-glyceraldehyde 3-phosphate + L-glutamine = pyridoxal 5'-phosphate + L-glutamate + phosphate + 3 H2O + H(+) [RHEA:31507]
Member: pyridoxal 5'-phosphate synthase (glutamine hydrolyzing) (EC 4.3.3.6); glutaminase (EC 3.5.1.2). Genes: pdxT (EBB45_18595, A0A3N9U6N2)
  aldehydo-D-ribose 5-phosphate + D-glyceraldehyde 3-phosphate + L-glutamine = pyridoxal 5'-phosphate + L-glutamate + phosphate + 3 H2O + H(+) [RHEA:31507]
  L-glutamine + H2O = L-glutamate + NH4(+) [RHEA:15889]
